Organism: Mycoavidus cysteinexigens. Proteins placed by automatic annotation (unreviewed entries).

Sub-pathway: pyridoxine 5'-phosphate from D-erythrose 4-phosphate
Step 3 of 5: phosphoserine transaminase (EC 2.6.1.52). Genes: serC (MCB1EB_1763, A0A2Z6EWS3)
  O-phospho-L-serine + 2-oxoglutarate = 3-phosphooxypyruvate + L-glutamate [RHEA:14329]
  4-(phosphooxy)-L-threonine + 2-oxoglutarate = (R)-3-hydroxy-2-oxo-4-phosphooxybutanoate + L-glutamate [RHEA:16573]
Step 4 of 5: 4-hydroxythreonine-4-phosphate dehydrogenase (EC 1.1.1.262). Genes: pdxA (MCB1EB_1934, A0A2Z6EY93)
  4-(phosphooxy)-L-threonine + NAD(+) = 3-amino-2-oxopropyl phosphate + CO2 + NADH [RHEA:32275]
Step 5 of 5: pyridoxine 5'-phosphate synthase (EC 2.6.99.2). Genes: pdxJ (MCB1EB_0654, A0A2Z6EUR2)
  3-amino-2-oxopropyl phosphate + 1-deoxy-D-xylulose 5-phosphate = pyridoxine 5'-phosphate + phosphate + 2 H2O + H(+) [RHEA:15265]

Pathway: pyridoxine 5'-phosphate biosynthesis (cofactor biosynthesis) in Mycoavidus cysteinexigens.
